Organism: Atopobium deltae. Proteins placed by automatic annotation (unreviewed entries).

Sub-pathway: AMP from IMP
Step 1 of 2: adenylosuccinate synthase (EC 6.3.4.4). Genes: purA (HMPREF3192_00838, A0A133XU09)
  IMP + L-aspartate + GTP = N(6)-(1,2-dicarboxyethyl)-AMP + GDP + phosphate + 2 H(+) [RHEA:15753]
Step 2 of 2: adenylosuccinate lyase (EC 4.3.2.2). Genes: HMPREF3192_00414 (A0A133XWM0)
  (2S)-2-[5-amino-1-(5-phospho-beta-D-ribosyl)imidazole-4-carboxamido]succinate = 5-amino-1-(5-phospho-beta-D-ribosyl)imidazole-4-carboxamide + fumarate [RHEA:23920]
  N(6)-(1,2-dicarboxyethyl)-AMP = fumarate + AMP [RHEA:16853]

Pathway: AMP biosynthesis via de novo pathway (purine metabolism) in Atopobium deltae.
